5-phospho-alpha-D-ribose 1-diphosphate biosynthesis in Polymorphospora rubra

Class: Metabolic intermediate biosynthesis. Proteins placed by automatic annotation (unreviewed entries).

Sub-pathway: 5-phospho-alpha-D-ribose 1-diphosphate from D-ribose 5-phosphate (route I)
Step 1 of 1: ribose-phosphate diphosphokinase (EC 2.7.6.1). Genes: prsA (Prubr_33050, A0A810N0V0)
  D-ribose 5-phosphate + ATP = 5-phospho-alpha-D-ribose 1-diphosphate + AMP + H(+) [RHEA:15609]
